Retinol metabolism - Mycetomoellerius zeteki
KEGG pathway mzt00830
Organism: Mycetomoellerius zeteki (Eukaryotes > Animals > Insects > Hymenoptera)
Genes are placed on KEGG's reference pathway by orthology. The organism may not use every step.
Only part of this genome's gene assignments is listed here.
Class: Metabolism > Metabolism of cofactors and vitamins

## Reactions
* Retinoate => all-trans-Retinoyl-beta-glucuronide. Retinoate + UDP-glucuronate <=> all-trans-Retinoyl-beta-glucuronide + UDP (R02902, EC 2.4.1.17). Catalysed by glucuronosyltransferase: 108724098.
* 11-cis-Retinol => 11-cis-Retinyl palmitate. Palmitoyl-CoA + 11-cis-Retinol <=> CoA + 11-cis-Retinyl palmitate (R08381, EC 2.3.1.76). Catalysed by diacylglycerol O-acyltransferase 1: mdy (108724825).
* 9-cis-Retinol <=> 9-cis-Retinal. 9-cis-Retinol + NADP+ <=> 9-cis-Retinal + NADPH + H+ (R08383, EC 1.1.1.-). Catalysed by dehydrogenase/reductase SDR family member 4: Dhrs4 (108725010); retinol dehydrogenase 12: 108724329.
* Retinol <=> Retinal. Retinol + NAD+ <=> Retinal + NADH + H+ (R02124, EC 1.1.1.1). Catalysed by S-(hydroxymethyl)glutathione dehydrogenase / alcohol dehydrogenase: Fdh (108730791).
* Retinol => Retinyl ester. Acyl-CoA + Retinol <=> CoA + Retinyl ester (R02366, EC 2.3.1.76). Catalysed by diacylglycerol O-acyltransferase 1: mdy.
* Retinol <=> Retinyl palmitate. Palmitoyl-CoA + Retinol <=> CoA + Retinyl palmitate (R02367, EC 2.3.1.76). Catalysed by diacylglycerol O-acyltransferase 1: mdy.
* Retinol <=> Retinal. Retinol + NADP+ <=> Retinal + NADPH + H+ (R08379, EC 1.1.1.300). Catalysed by dehydrogenase/reductase SDR family member 4: Dhrs4; retinol dehydrogenase 12: 108724329.
